L-leucine biosynthesis in Cupriavidus plantarum

Class: Amino-acid biosynthesis. Proteins placed by automatic annotation (unreviewed entries).

Sub-pathway: L-leucine from 3-methyl-2-oxobutanoate
Step 1 of 4: 2-isopropylmalate synthase (EC 2.3.3.13). Genes: leuA (C7419_105152, A0A316ERH9), leuA (C7419_1011919, A0A316F065)
  3-methyl-2-oxobutanoate + acetyl-CoA + H2O = (2S)-2-isopropylmalate + CoA + H(+) [RHEA:21524]
Step 2 of 4: 3-isopropylmalate dehydratase (EC 4.2.1.33). Genes: C7419_10556 (A0A316EKQ3), C7419_10555 (A0A316EMV5), leuD (C7419_105131, A0A316EP94), leuD (C7419_101582, A0A316EWJ6), leuC (C7419_101580, A0A316EZE6), C7419_1011270 (A0A316F0Z0), leuD (C7419_1011271, A0A316F1D4)
  (2R,3S)-3-isopropylmalate = (2S)-2-isopropylmalate [RHEA:32287]
Step 3 of 4: 3-isopropylmalate dehydrogenase (EC 1.1.1.85). Genes: leuB (C7419_101583, A0A316EXG7)
  (2R,3S)-3-isopropylmalate + NAD(+) = 4-methyl-2-oxopentanoate + CO2 + NADH [RHEA:32271]
Step 4 of 4: branched-chain-amino-acid transaminase (EC 2.6.1.42). Genes: ilvE (C7419_1012309, A0A316F0G0)
  L-leucine + 2-oxoglutarate = 4-methyl-2-oxopentanoate + L-glutamate [RHEA:18321]
  L-valine + 2-oxoglutarate = 3-methyl-2-oxobutanoate + L-glutamate [RHEA:24813]
  L-isoleucine + 2-oxoglutarate = (S)-3-methyl-2-oxopentanoate + L-glutamate [RHEA:24801]
